Protein biosynthesis > mRNA quality control > NMD Nonsense-Mediated Decay
Ananas comosus, MapMan bin assignment (PLAZA 5.0)

Identifier: 17.3.2
Parent bin: Protein biosynthesis > mRNA quality control
Child terms with annotated genes: Protein biosynthesis > mRNA quality control > NMD Nonsense-Mediated Decay > eRF1-eRF3 aberrant mRNA detection complex (2); Protein biosynthesis > mRNA quality control > NMD Nonsense-Mediated Decay > SMG1C protein kinase complex (3); Protein biosynthesis > mRNA quality control > NMD Nonsense-Mediated Decay > effector protein (UPF1) (2); Protein biosynthesis > mRNA quality control > NMD Nonsense-Mediated Decay > co-effector protein (UPF2) (1); Protein biosynthesis > mRNA quality control > NMD Nonsense-Mediated Decay > co-effector protein (UPF3) (2); Protein biosynthesis > mRNA quality control > NMD Nonsense-Mediated Decay > effector protein (SMG7) (2)

Protein biosynthesis > mRNA quality control > NMD Nonsense-Mediated Decay > eRF1-eRF3 aberrant mRNA detection complex (2):
Aco002389, LOC109707203

Protein biosynthesis > mRNA quality control > NMD Nonsense-Mediated Decay > SMG1C protein kinase complex (3):
Aco009159, Aco013182, LOC109717509

Protein biosynthesis > mRNA quality control > NMD Nonsense-Mediated Decay > effector protein (UPF1) (2):
Aco026803, Aco022302

Protein biosynthesis > mRNA quality control > NMD Nonsense-Mediated Decay > co-effector protein (UPF2) (1):
LOC109711476

Protein biosynthesis > mRNA quality control > NMD Nonsense-Mediated Decay > co-effector protein (UPF3) (2):
Aco003348, Aco004802

Protein biosynthesis > mRNA quality control > NMD Nonsense-Mediated Decay > effector protein (SMG7) (2):
- Aco008157
- Aco026895
